16bestgem Fistulifera solaris: UMP biosynthesis III
Organism: Fistulifera solaris
5 reactions and 14 genes.

1. carbamoyl-phosphate synthase (CARBPSYN-RXN)
   2 ATP + L-glutamine + hydrogencarbonate + H2O → L-glutamate + carbamoyl phosphate + 2 ADP + phosphate + 2 H+  (cytosol)
   Genes: (FisN_17Lh107 and FisN_17Hh107) or (FisN_33Lh060 and FisN_33Hh060) or (FisN_14Hh124 and FisN_14Lh124) or (FisN_5Hh095 and FisN_5Lh095)

2. carbamoyl-phosphate synthase / aspartate carbamoyltransferase / dihydroorotase (ASPCARBTRANS-RXN)
   L-aspartate + carbamoyl phosphate ⇌ H+ + N-carbamoyl-L-aspartate + phosphate  (cytosol)
   Genes: (FisN_14Hh124 and FisN_14Lh124) or (FisN_17Lh107 and FisN_17Hh107) or (FisN_5Hh095 and FisN_5Lh095)

3. carbamoyl-phosphate synthase / aspartate carbamoyltransferase / dihydroorotase (DIHYDROOROT-RXN)
   (S)-dihydroorotate + H2O ⇌ H+ + N-carbamoyl-L-aspartate  (cytosol)
   Genes: (FisN_14Hh124 and FisN_14Lh124) or (FisN_17Lh107 and FisN_17Hh107) or (FisN_11Hh270 and FisN_11Lh270) or (FisN_16Hh147 and FisN_16Lh147) or (FisN_5Hh095 and FisN_5Lh095)

4. orotate phosphoribosyltransferase (OROPRIBTRANS-RXN)
   orotidine 5'-phosphate + diphosphate ⇌ 5-phospho-α-D-ribose 1-diphosphate + orotate  (cytosol)
   Genes: FisN_4Lh127 and FisN_4Hh127

5. Orotidine-5'-phosphate carboxy-lyase (OROTPDECARB-RXN)
   H+ + orotidine 5'-phosphate → CO2 + UMP  (cytosol)
   Genes: FisN_4Lh127 and FisN_4Hh127